A KEGG organism pathway
Organism: Ahniella affigens (Prokaryotes > Bacteria > other Gammaproteobacteria > Ahniella)
The steps and any description are KEGG's general ones. This genome's genes are matched to them by orthology.

Genes
  C7S18_17490: RNA polymerase sigma factor RpoD [K03086]
  C7S18_03215: RNA polymerase sigma-54 factor [K03092]

The pathway described above: Flagellar assembly - Ahniella affigens
KEGG pathway xba02040
Class: Cellular Processes > Cell motility
